Isopentenyl diphosphate biosynthesis via DXP pathway in Magnetococcus marinus MC-1

Class: Isoprenoid biosynthesis. Proteins placed by automatic annotation (unreviewed entries).

Sub-pathway: isopentenyl diphosphate from 1-deoxy-D-xylulose 5-phosphate
Step 1 of 6: 1-deoxy-D-xylulose-5-phosphate reductoisomerase (EC 1.1.1.267). Genes: dxr (Mmc1_1846, A0L8R1)
  2-C-methyl-D-erythritol 4-phosphate + NADP(+) = 1-deoxy-D-xylulose 5-phosphate + NADPH + H(+) [RHEA:13717]
Step 2 of 6: 2-C-methyl-D-erythritol 4-phosphate cytidylyltransferase (EC 2.7.7.60). Genes: ispD (Mmc1_2672, A0LB25)
  2-C-methyl-D-erythritol 4-phosphate + CTP + H(+) = 4-CDP-2-C-methyl-D-erythritol + diphosphate [RHEA:13429]
Step 4 of 6: 2-C-methyl-D-erythritol 2,4-cyclodiphosphate synthase (EC 4.6.1.12). Genes: ispF (Mmc1_2673, A0LB26)
  4-CDP-2-C-methyl-D-erythritol 2-phosphate = 2-C-methyl-D-erythritol 2,4-cyclic diphosphate + CMP [RHEA:23864]
